A KEGG organism pathway
Organism: Sorex fumeus (smoky shrew) (Eukaryotes > Animals > Mammals > Eulipotyphla)
Projected from a reference pathway through KEGG orthologs, so not all of it need apply to this organism.

[Interactions and regulation (reference wiring, genes placed by orthology)]
- Key: -> activation, -| inhibition, => induced expression, =| repressed expression, --- binding, -+- dissociation, ..> indirect effect, -/- lost interaction, ... state change.
- IFNG --- IFNGR1/IFNGR2
- IFNGR1/IFNGR2 --- JAK1/JAK2
- JAK1/JAK2 -> STAT1 (phosphorylation)
- STAT1 -> CIITA
- STAT1 => NOS2
- CIITA => 130040417 [MHC2]
- LY96 --- TLR4
- TLR4 -> MYD88
- MYD88 -> IRAK1/IRAK4
- IRAK1/IRAK4 -> TRAF6/130031924 [TRAF6]
- TRAF6/130031924 [TRAF6] -> the complex of TAB1/TAB2 + MAP3K7
- SOCS1 -| JAK1/JAK2 (binding/association)
- LAMB1 group (LAMB1, LAMA2, LAMA1, LAMA5, LAMA3, LAMA4, LAMB2, LAMB3, LAMB4, LAMC2, LAMC3, 130019016 [LAMC1], 130037764 [LAMB2]) --- ITGA6/ITGB1
- HSPA8 group (HSPA8, 130035199 [HSPA1_6_8], 130035403 [HSPA1_6_8], 130035720 [HSPA1_6_8]) --- TLR2
- TLR2 -> MYD88
- MAP3K7 -> MAP2K3/MAP2K6; CHUK/IKBKB/IKBKG (phosphorylation)
- MAP3K7 -> MAPK10 group (MAPK10, MAPK9, TMPRSS12, MAPK8); MAPK1/MAPK3 (phosphorylation, indirect effect)
- MAP2K3/MAP2K6 -> MAPK12 group (MAPK12, MAPK11, MAPK14, MAPK13) (phosphorylation)
- CHUK/IKBKB/IKBKG phosphorylates NFKBIA/NFKBIB
- NFKBIA/NFKBIB -+- NFKB1/RELA
- NFKB1/RELA => NOS2; IL12A/IL12B; TNF; BCL2/130017139 [BCL2L1]/130030294 [BCL2L1]; BIRC2/XIAP/130024372 [BIRC2_3]
- BIRC2/XIAP/130024372 [BIRC2_3] -| CASP9; CASP3
- CASP9 -> CASP3
- TNF --- TNFRSF1A
- TNFRSF1A -> CASP8 (indirect effect)
- CASP8 -> CASP3
- CD40LG --- CD40
- CD40 => IL12A/IL12B (indirect effect)
- GNAI1 group (GNAI1, GNAI2, GNAI3, GNAO1) -> PIK3CG/130024369 [PIK3R5_6] (indirect effect)
- PIK3CG/130024369 [PIK3R5_6] -> PDPK1 via Phosphatidylinositol-3,4,5-trisphosphate
- PDPK1 -> AKT3/AKT1/AKT2 (phosphorylation)
- AKT3/AKT1/AKT2 -| BAD (phosphorylation)
- 130019663 [CYC]/130044684 [CYC] -> CASP9
- PPIF -> 130037901 [CCR5]
- 130037901 [CCR5] -> GNAI1 group
- GNAI1 group => IL12A/IL12B (indirect effect)
- ALOX5 is linked to Lipoxin A4 (relation type not given)
- IL10 --- IL10RA
- IL10RA --- JAK1/TYK2
- JAK1/TYK2 -> STAT3 (phosphorylation)
- STAT3 =| IL12A/IL12B (indirect effect)

[Genes]
- ALOX5 (130038648): (RefSeq) polyunsaturated fatty acid 5-lipoxygenase [K00461; EC 1.13.11.34]
- BAD (130039811): Bcl-2-antagonist of cell death [K02158]
- BCL2 (130016316): apoptosis regulator Bcl-2 [K02161]
- CASP3 (130023746): (RefSeq) caspase-3 [K02187; EC 3.4.22.56]
- NFKB1 (130023569): nuclear factor NF-kappa-B p105 subunit [K02580]
- NFKBIB (130043866): NF-kappa-B inhibitor beta [K02581]
- TNF (130035954): tumor necrosis factor superfamily, member 2 [K03156]
- TNFRSF1A (130016188): tumor necrosis factor receptor superfamily member 1A [K03158]
- CD40 (130030498): tumor necrosis factor receptor superfamily member 5 [K03160]
- CD40LG (130038429): tumor necrosis factor ligand superfamily member 5 [K03161]
- 130031924: TNF receptor-associated factor 6-like [K03175; EC 2.3.2.27]
- TRAF6 (130043470): (RefSeq) TNF receptor-associated factor 6 [K03175; EC 2.3.2.27]
- HSPA8 (130024353): (RefSeq) heat shock cognate 71 kDa protein [K03283]
- 130035199: heat shock 70 kDa protein 1B [K03283]
- 130035403: heat shock 70 kDa protein 1B-like [K03283]
- 130035720: heat shock 70 kDa protein 1-like [K03283]
- 130037901: C-C chemokine receptor type 5-like [K04180]
- MAPK1 (130029757): mitogen-activated protein kinase 1 [K04371; EC 2.7.11.24]
- MAPK3 (130045948): mitogen-activated protein kinase 3 isoform X1 [K04371; EC 2.7.11.24]
- CASP8 (130021070): (RefSeq) caspase-8 [K04398; EC 3.4.22.61]
- CASP9 (130031826): (RefSeq) caspase-9 [K04399; EC 3.4.22.62]
- TAB1 (130044795): TAK1-binding protein 1 [K04403]
- TAB2 (130034445): TAK1-binding protein 2 [K04404]
- MAP3K7 (130033436): (RefSeq) mitogen-activated protein kinase kinase kinase 7 isoform X1 [K04427; EC 2.7.11.25]
- MAP2K3 (130043804): (RefSeq) dual specificity mitogen-activated protein kinase kinase 3 [K04432; EC 2.7.12.2]
- MAP2K6 (130035909): (RefSeq) dual specificity mitogen-activated protein kinase kinase 6 [K04433; EC 2.7.12.2]
- MAPK10 (130020584): (RefSeq) mitogen-activated protein kinase 10 isoform X1 [K04440; EC 2.7.11.24]
- MAPK9 (130024883): (RefSeq) mitogen-activated protein kinase 9 isoform X1 [K04440; EC 2.7.11.24]
- TMPRSS12 (130029124): (RefSeq) LOW QUALITY PROTEIN: transmembrane protease serine 12 [K04440; EC 2.7.11.24]
- MAPK8 (130038554): (RefSeq) mitogen-activated protein kinase 8 isoform X1 [K04440; EC 2.7.11.24]
- MAPK12 (130016368): (RefSeq) mitogen-activated protein kinase 12 [K04441; EC 2.7.11.24]
- MAPK11 (130016369): (RefSeq) mitogen-activated protein kinase 11 isoform X1 [K04441; EC 2.7.11.24]
- MAPK14 (130040333): (RefSeq) mitogen-activated protein kinase 14 isoform X1 [K04441; EC 2.7.11.24]
- MAPK13 (130040334): (RefSeq) mitogen-activated protein kinase 13 isoform X1 [K04441; EC 2.7.11.24]
- JAK2 (130016227): (RefSeq) tyrosine-protein kinase JAK2 [K04447; EC 2.7.10.2]
- AKT3 (130016552): (RefSeq) RAC-gamma serine\/threonine-protein kinase isoform X1 [K04456; EC 2.7.11.1]
- AKT1 (130023234): (RefSeq) RAC-alpha serine\/threonine-protein kinase [K04456; EC 2.7.11.1]
- AKT2 (130043398): (RefSeq) RAC-beta serine\/threonine-protein kinase [K04456; EC 2.7.11.1]
- CHUK (130029727): (RefSeq) inhibitor of nuclear factor kappa-B kinase subunit alpha [K04467; EC 2.7.11.10]
- GNAO1 (130043923): guanine nucleotide-binding protein G(o) subunit alpha isoform X1 [K04534]
- 130017139: bcl-2-like protein 1 [K04570]
- 130030294: bcl-2-like protein 1 [K04570]
- GNAI1 (130027449): guanine nucleotide-binding protein G(i) subunit alpha-1 [K04630]
- GNAI2 (130037632): guanine nucleotide-binding protein G(i) subunit alpha-2 [K04630]
- GNAI3 (130046184): guanine nucleotide-binding protein G(i) subunit alpha-3 [K04630]
- IFNG (130038886): interferon gamma [K04687]
- STAT3 (130035353): signal transducer and activator of transcription 3 [K04692]
- SOCS1 (130016672): suppressor of cytokine signaling 1 [K04694]
- XIAP (130034174): (RefSeq) E3 ubiquitin-protein ligase XIAP [K04725; EC 2.3.2.27]
- MYD88 (130037637): myeloid differentiation primary response protein MyD88 [K04729]
- IRAK1 (130017914): (RefSeq) interleukin-1 receptor-associated kinase 1 [K04730; EC 2.7.11.1]
- IRAK4 (130027191): (RefSeq) interleukin-1 receptor-associated kinase 4 isoform X1 [K04733; EC 2.7.11.1]
- NFKBIA (130041473): (RefSeq) NF-kappa-B inhibitor alpha [K04734]
- RELA (130040016): transcription factor p65 [K04735]
- IFNGR1 (130034591): interferon gamma receptor 1 [K05132]
- IFNGR2 (130018609): interferon gamma receptor 2 [K05133]
- IL10RA (130016936): interleukin 10 receptor alpha [K05134]
- LY96 (130021563): lymphocyte antigen 96 [K05400]
- IL12A (130023729): interleukin 12A [K05406]
- IL12B (130017295): interleukin 12B [K05425]
- IL10 (130028393): interleukin 10 [K05443]
- 130019016: laminin, gamma 1 [K05635]
- LAMB1 (130027340): laminin, beta 1 [K05636]
- LAMA2 (130034465): laminin, alpha 1/2 [K05637]
- LAMA1 (130045503): laminin, alpha 1/2 [K05637]
- ITGB1 (130040360): (RefSeq) integrin beta-1 isoform X1 [K05719]
- LAMA5 (130017384): laminin, alpha 3/5 [K06240]
- LAMA3 (130045513): laminin, alpha 3/5 [K06240]
- LAMA4 (130033359): laminin, alpha 4 [K06241]
- LAMB2 (130037590): laminin, beta 2 [K06243]
- 130037764: laminin, beta 2 [K06243]
- LAMB3 (130034248): laminin, beta 3 [K06244]
- LAMB4 (130027699): laminin, beta 4 [K06245]
- LAMC2 (130017308): laminin, gamma 2 [K06246]
- LAMC3 (130018046): laminin, gamma 3 [K06247]
- PDPK1 (130042951): (RefSeq) 3-phosphoinositide-dependent protein kinase 1 [K06276; EC 2.7.11.1]
- ITGA6 (130019693): integrin alpha 6 [K06485]
- 130040417: HLA class II histocompatibility antigen, DM beta chain [K06752]
- IKBKB (130026074): (RefSeq) inhibitor of nuclear factor kappa-B kinase subunit beta [K07209; EC 2.7.11.10]
- IKBKG (130017945): inhibitor of nuclear factor kappa-B kinase subunit gamma [K07210]
- CIITA (130016699): (RefSeq) MHC class II transactivator [K08060; EC 2.7.11.1]
- 130019663: cytochrome c 2 [K08738]
- 130044684: cytochrome c, somatic-like [K08738]
- PPIF (130022678): (RefSeq) peptidyl-prolyl cis-trans isomerase F, mitochondrial [K09565; EC 5.2.1.8]
- TLR2 (130028330): (RefSeq) toll-like receptor 2 [K10159]
- TLR4 (130045790): (RefSeq) toll-like receptor 4 [K10160]
- JAK1 (130031053): (RefSeq) tyrosine-protein kinase JAK1 [K11217; EC 2.7.10.2]
- TYK2 (130028981): (RefSeq) non-receptor tyrosine-protein kinase TYK2 isoform X1 [K11219; EC 2.7.10.2]
- STAT1 (130021040): signal transducer and activator of transcription 1 [K11220]
- 130028730: low-density lipoprotein receptor-like [K12473]
- NOS2 (130035025): (RefSeq) nitric oxide synthase, inducible [K13241; EC 1.14.13.39]
- TGFB1 (130044165): transforming growth factor beta-1 [K13375]
- TGFB2 (130020092): transforming growth factor beta-2 [K13376]
- TGFB3 (130041460): transforming growth factor beta-3 [K13377]
- BIRC2 (130024251): baculoviral IAP repeat-containing protein 2/3 [K16060]
- 130024372: baculoviral IAP repeat-containing protein 2/3 [K16060]
- PIK3CG (130027657): (RefSeq) phosphatidylinositol 4,5-bisphosphate 3-kinase catalytic subunit gamma isoform [K21289; EC 2.7.1.153]
- 130024369: phosphoinositide 3-kinase regulatory subunit 5-like [K21290]

Name of this pathway: Toxoplasmosis - Sorex fumeus (smoky shrew)
KEGG pathway sfum05145
Class: Human Diseases > Infectious disease: parasitic
